Tyrosine metabolism - Paucibacter sp. KCTC 42545
KEGG pathway pkt00350
Organism: Paucibacter sp. KCTC 42545 (Prokaryotes > Bacteria > Betaproteobacteria > Roseateles)
Derived from the reference map by orthology, which does not show that the pathway is active here.
Only part of this genome's gene assignments is listed here.
Class: Metabolism > Amino acid metabolism

Tyrosine degradation, tyrosine => homogentisate (module M00044, partly present):
Step 1: L-Tyrosine <=> 3-(4-Hydroxyphenyl)pyruvate. L-Tyrosine + 2-Oxoglutarate <=> 3-(4-Hydroxyphenyl)pyruvate + L-Glutamate (R00734, EC 2.6.1.57, 2.6.1.9). Catalysed by histidinol-phosphate aminotransferase: AT984_01525, AT984_01590; aromatic-amino-acid transaminase: AT984_07575, AT984_19320.
Step 2: 3-(4-Hydroxyphenyl)pyruvate => Homogentisate. 3-(4-Hydroxyphenyl)pyruvate + Oxygen <=> Homogentisate + CO2 (R02521, EC 1.13.11.27). Catalysed by 4-hydroxyphenylpyruvate dioxygenase: AT984_00040.
Step 3: Homogentisate => 4-Maleylacetoacetate. Reaction R02519.
Step 4: 4-Maleylacetoacetate <=> 4-Fumarylacetoacetate (R03181, EC 5.2.1.2). Catalysed by maleylacetoacetate isomerase: AT984_03020.
Step 5: 4-Fumarylacetoacetate => Acetoacetate + Fumarate. Acetoacetate + Fumarate <=> 4-Fumarylacetoacetate + H2O (R01364, EC 3.7.1.2). Catalysed by fumarylacetoacetase: AT984_13210; fumarylacetoacetate (FAA) hydrolase: AT984_20955.

Further reactions:
* Tyramine => 4-Hydroxyphenylacetaldehyde. Tyramine + H2O + Oxygen <=> 4-Hydroxyphenylacetaldehyde + Ammonia + Hydrogen peroxide (R02382, EC 1.4.3.4). Catalysed by monoamine oxidase: AT984_07970, AT984_17885.
* 3-Fumarylpyruvate => Pyruvate + Fumarate. 3-Fumarylpyruvate + H2O <=> Fumarate + Pyruvate (R01085, EC 3.7.1.20). Catalysed by fumarylpyruvate hydrolase: AT984_19930.
* Succinate semialdehyde => Succinate. Succinate semialdehyde + NAD+ + H2O <=> Succinate + NADH + H+ (R00713, EC 1.2.1.16). Catalysed by succinate-semialdehyde dehydrogenase / glutarate-semialdehyde dehydrogenase: gabD (AT984_00685), gabD (AT984_12980).
* Succinate semialdehyde => Succinate. Succinate semialdehyde + NADP+ + H2O <=> Succinate + NADPH + H+ (R00714, EC 1.2.1.16, 1.2.1.79). Catalysed by succinate-semialdehyde dehydrogenase / glutarate-semialdehyde dehydrogenase: gabD.
* Dopamine => 3,4-Dihydroxyphenylacetaldehyde. Dopamine + H2O + Oxygen <=> 3,4-Dihydroxyphenylacetaldehyde + Ammonia + Hydrogen peroxide (R04300, EC 1.4.3.4). Catalysed by monoamine oxidase: AT984_07970, AT984_17885.
* 3-Methoxytyramine => 3-Methoxy-4-hydroxyphenylacetaldehyde. 3-Methoxytyramine + H2O + Oxygen <=> 3-Methoxy-4-hydroxyphenylacetaldehyde + Hydrogen peroxide + Ammonia (R04890, EC 1.4.3.4). Catalysed by monoamine oxidase: AT984_07970, AT984_17885.
* L-Noradrenaline => 3,4-Dihydroxymandelaldehyde. L-Noradrenaline + H2O + Oxygen <=> 3,4-Dihydroxymandelaldehyde + Ammonia + Hydrogen peroxide (R02532, EC 1.4.3.4). Catalysed by monoamine oxidase: AT984_07970, AT984_17885.
* L-Normetanephrine => 3-Methoxy-4-hydroxyphenylglycolaldehyde. L-Normetanephrine + H2O + Oxygen <=> 3-Methoxy-4-hydroxyphenylglycolaldehyde + Ammonia + Hydrogen peroxide (R04893, EC 1.4.3.4). Catalysed by monoamine oxidase: AT984_07970, AT984_17885.
* L-Adrenaline => 3,4-Dihydroxymandelaldehyde. L-Adrenaline + H2O + Oxygen <=> 3,4-Dihydroxymandelaldehyde + Methylamine + Hydrogen peroxide (R02919, EC 1.4.3.4). Catalysed by monoamine oxidase: AT984_07970, AT984_17885.
* L-Metanephrine => 3-Methoxy-4-hydroxyphenylglycolaldehyde. L-Metanephrine + H2O + Oxygen <=> 3-Methoxy-4-hydroxyphenylglycolaldehyde + Hydrogen peroxide + Methylamine (R04894, EC 1.4.3.4). Catalysed by monoamine oxidase: AT984_07970, AT984_17885.
* 3,4-Dihydroxyphenylethyleneglycol <=> 3,4-Dihydroxymandelaldehyde. 3,4-Dihydroxyphenylethyleneglycol + NAD+ <=> 3,4-Dihydroxymandelaldehyde + NADH + H+ (R04880, EC 1.1.1.1). Catalysed by S-(hydroxymethyl)glutathione dehydrogenase / alcohol dehydrogenase: AT984_21030; alcohol dehydrogenase, propanol-preferring: AT984_02480.
